Reactions with no subsystem in unclassified Clostridiales 4 (metagenomic species pangenome msp_0966) (part 1 of 2)
Subsystem of Gut microbiome atlas model msp_0966, a genome-scale metabolic model of unclassified Clostridiales 4 (metagenomic species pangenome msp_0966). It holds 393 reactions.

- NADH + H+ + CoA-disulfide -> NAD + 2 CoA in the cytosol. CoA:NAD+ oxidoreductase (EC 1.8.1.14), no gene assigned.
- Phosphate + PPi -> H2O + Triphosphate in the cytosol. Triphosphate phosphohydrolase (EC 3.6.1.25, 3.6.1.1), no gene assigned.
- ADP + H+ + Triphosphate -> ATP + PPi in the cytosol. ATP:polyphosphate phosphotransferase (EC 2.7.4.1), no gene assigned.
- AMP + H+ + Triphosphate <-> ADP + PPi in the cytosol. adenylate kinase (Inorganic triphosphate) (EC 2.7.4.3), no gene assigned.
- H2O + Adenosine 3-5-bisphosphate -> Phosphate + AMP + H+ in the cytosol. Adenosine 3',5'-bisphosphate 3'(2')-phosphohydrolase (EC 3.1.3.7), no gene assigned.
- NH3 + S-Inosyl-L-homocysteine -> H2O + S-Adenosyl-homocysteine + H+ in the cytosol. S-Adenosyl-L-homocysteine aminohydrolase (EC 3.5.4.28), no gene assigned.
- 2 S-Adenosyl-L-methionine + UroporphyrinogenIII <-> 2 S-Adenosyl-homocysteine + 4 H+ + Sirohydrochlorin in the cytosol. uroporphyrinogen methyltransferase (EC 2.1.1.107), no gene assigned.
- Fe2+ + Sirohydrochlorin <-> 2 H+ + Siroheme in the cytosol. sirohydrochlorin ferrochelatase, no gene assigned.
- 54.613 H2O + 59.98 ATP + 0.001787 NAD + 4.5e-05 NADH + 0.000335 NADPH + 0.000112 NADP + 0.000168 CoA + 0.01128 NH3 + 0.000223 FAD + 0.000223 Pyridoxal phosphate + 0.000223 S-Adenosyl-L-methionine + 0.000279 Acetyl-CoA + 0.2557 L-Glutamate + 0.000223 Heme + 0.003008 Mn2+ + 0.5953 Glycine + 0.003008 Zn2+ + 0.4991 L-Alanine + 0.2091 GTP + 0.3334 L-Lysine + 0.2342 L-Aspartate + 0.000223 GSH + 0.00376 Sulfate + 0.2874 L-Arginine + 0.1298 CTP + 0.2557 L-Glutamine + 0.2097 L-Serine + 0.000223 TPP + 0.003008 Cu2+ + 0.1493 L-Methionine + 0.1401 UTP + 0.004512 Ca2+ + 0.05523 L-Tryptophan + 0.18 L-Phenylalanine + 0.134 L-Tyrosine + 3.1e-05 Malonyl-CoA + 9.8e-05 Succinyl-CoA + 0.08899 L-Cysteine + 0.000223 Tetrahydrofolate + 0.004512 Cl- + 0.4378 L-Leucine + 0.02481 dATP + 0.03327 Putrescine + 0.0921 L-Histidine + 0.000223 5-10-Methylenetetrahydrofolate + 0.2148 L-Proline + 0.2342 L-Asparagine + 0.003008 Co2+ + 0.4119 L-Valine + 0.2465 L-Threonine + 0.000223 10-Formyltetrahydrofolate + 0.000223 Chorismate + 0.000223 Riboflavin + 0.02561 dGTP + 0.007519 Mg + 0.006744 Spermidine + 0.2823 L-Isoleucine + 0.000223 5-Methyltetrahydrofolate + 0.02561 dCTP + 0.02481 TTP + 0.000223 Siroheme + 5.5e-05 Bactoprenyl diphosphate + 0.006767 Fe2+ + 0.006767 fe3 + 0.001345 two linked disacharide tripeptide murein units (uncrosslinked, middle of chain) + 0.000605 two disacharide linked murein units, tripeptide crosslinked tetrapeptide (A2pm->D-ala) (middle of chain) + 0.005381 two linked disacharide tetrapeptide murein units (uncrosslinked, middle of chain) + 0.005448 two disacharide linked murein units, tetrapeptide corsslinked tetrapeptide (A2pm->D-ala) (middle of chain) + 0.000673 three disacharide linked murein units (tetrapeptide crosslinked tetrapeptide (A2pm->D-ala) & tetrapeptide corsslinked tetrapeptide (A2pm->D-ala)) (middle of chain) -> 59.81 ADP + 58.8062 Phosphate + 0.7498 PPi + 59.81 H+ + Biomass in the cytosol. Biomass_Bacteria, no gene assigned.
- H2O + Acetamide -> NH3 + Acetate in the cytosol. Acetamide amidohydrolase (EC 3.5.1.4), no gene assigned.
- ATP + D-Fructose -> ADP + D-fructose-6-phosphate in the cytosol. ATP:D-fructose 6-phosphotransferase (EC 2.7.1.1, 2.7.1.4), no gene assigned.
- CTP + D-fructose-6-phosphate -> CDP + D-fructose-1,6-bisphosphate in the cytosol. CTP:D-fructose-6-phosphate 1-phosphotransferase (EC 2.7.1.11), no gene assigned.
- Phosphoenolpyruvate + CDP -> Pyruvate + CTP in the cytosol. CTP:pyruvate O2-phosphotransferase (EC 2.7.1.40), no gene assigned.
- H2O + Cystathionine <-> NH3 + Pyruvate + Homocysteine in the cytosol. Cystathionine L-homocysteine-lyase (deaminating) (EC 4.4.1.8), no gene assigned.
- TPP + ALCTT <-> Pyruvate + 2-Hydroxyethyl-ThPP in the cytosol. 2-Acetolactate pyruvate-lyase (carboxylating) (EC 2.2.1.6), no gene assigned.
- CoA + Pyruvate + Oxidizedferredoxin -> CO2 + Acetyl-CoA + H+ + Reducedferredoxin in the cytosol. rxn05938 (EC 1.2.7.1), no gene assigned.
- Acetyl-CoA + Maltose -> CoA + Acetyl-maltose in the cytosol. Acetyl-CoA:maltose O-acetyltransferase (EC 2.3.1.79), no gene assigned.
- Acetyl-CoA + Bekanamycin -> CoA + H+ + N6'-Acetylkanamycin-B in the cytosol. Acetyl-CoA:kanamycin-B N6'-acetyltransferase (EC 2.3.1.82), no gene assigned.
- Acetyl-CoA + beta-D-Galactoside -> CoA + 6-Acetyl-beta-D-galactoside in the cytosol. Acyl-CoA:beta-D-galactoside 6-acetyltransferase (EC 2.3.1.18), no gene assigned.
- Acetyl-CoA + Carboxybiotin-carboxyl-carrier protein -> Malonyl-CoA + Holo-[carboxylase] in the cytosol. Acetyl-CoA:carbon-dioxide ligase (ADP-forming) (EC 6.4.1.2), no gene assigned.
- Acetyl-CoA + D-Glucose -> CoA + 6-Acetyl-D-glucose in the cytosol. D-glucose O-acetyltransferase (EC 2.3.1.79), no gene assigned.
- Acetyl-CoA + Histone-L-lysine -> CoA + Acetylhistone in the cytosol. Acetyl-CoA:histone acetyltransferase (EC 2.3.1.48), no gene assigned.
- Acetyl-CoA + Phosphinothricin <-> CoA + N-Acetylphinothricin in the cytosol. acetyl-CoA:phosphinothricin N-acetyltransferase (EC 2.3.1.183), no gene assigned.
- NADP + H+ + Reducedferredoxin <-> NADPH + Oxidizedferredoxin in the cytosol. Ferredoxin:NADP+ oxidoreductase (EC 1.18.1.2), no gene assigned.
- 2 Oxidizedferredoxin + H2 -> 2 H+ + 2 Reducedferredoxin in the cytosol. Reduced ferredoxin:H+ oxidoreductase (EC 1.12.7.2), no gene assigned.
- CO2 + H+ + Succinyl-CoA + Reducedferredoxin <-> CoA + 2-Oxoglutarate + Oxidizedferredoxin in the cytosol. 2-oxoglutarate synthase (rev) (EC 1.2.7.3), no gene assigned.
- 2-Oxoglutarate + 4-Hydroxy-L-glutamate <-> L-Glutamate + 4-Hydroxy-2-oxoglutarate in the cytosol. 4-Hydroxy-L-glutamate:2-oxoglutarate aminotransferase (EC 2.6.1.23, 2.6.1.1), no gene assigned.
- ATP + L-Glutamate + 10-Formyltetrahydrofolate -> ADP + Phosphate + H+ + 10-Formyl-THF-L-glutamate in the cytosol. 10-Formyltetrahydrofolate:L-glutamate ligase (ADP-forming) (EC 6.3.2.12, 6.3.2.17), no gene assigned.
- ATP + L-Glutamate + 10-Formyl-THF-L-glutamate -> ADP + Phosphate + H+ + 10-Formyl-THF-polyglutamate in the cytosol. 10-Formyltetrahydrofolyl L-glutamate:L-glutamate gamma-ligase (EC 6.3.2.17), no gene assigned.
- 2-Oxoglutarate + D-Lysine <-> L-Glutamate + 2-Oxo-6-aminocaproate in the cytosol. D-Lysine:2-oxoglutarate aminotransferase (EC 2.6.1.21), no gene assigned.
- NADPH + CO2 + 2-Oxoglutarate -> NADP + 2 H+ + Oxalosuccinate in the cytosol. Oxalosuccinate:NADP+ oxidoreductase (decarboxylating) (EC 1.1.1.42), no gene assigned.
- NADH + 2-Oxoglutarate + H+ -> NAD + 2-Hydroxyglutarate in the cytosol. rxn11732 (EC 1.1.1.95), no gene assigned.
- CoA + 2-Oxobutyrate + Oxidizedferredoxin <-> CO2 + H+ + Propionyl-CoA + Reducedferredoxin in the cytosol. 2-oxobutanoate:ferredoxin 2-oxidoreductase (CoA-propionylating) (EC 1.2.7.1, 1.2.7.2), no gene assigned.
- CO2 + H+ + S-2-(Indol-3-yl)acetyl-CoA + Reducedferredoxin -> CoA + Indolepyruvate + Oxidizedferredoxin in the cytosol. 3-(indol-3-yl)pyruvate:ferredoxin oxidoreductase (EC 1.2.7.8), no gene assigned.
- CoA + Pyruvate + FMN + H+ -> CO2 + Acetyl-CoA + FMNH2 in the cytosol. PDH2 (EC 1.2.7.1), no gene assigned.
- 5-10-Methylenetetrahydrofolate + dUMP + FMNH2 <-> FMN + Tetrahydrofolate + dTMP in the cytosol. TMDSf (EC 2.1.1.45), no gene assigned.
- H2O + Pyruvate + Glyceraldehyde3-phosphate -> Phosphate + CO2 + 1-Deoxy-D-xylulose in the cytosol. Hypothetical enzyme, no gene assigned.
- L-Tyrosine + L-Cysteine + 1-Deoxy-D-xylulose -> H2O + CO2 + NH3 + Pyruvate + 2 H+ + 4-Methyl-5--2-hydroxyethyl-thiazole + 4-Hydroxy-benzylalcohol in the cytosol. thiazole synthesis from xylulose, no gene assigned.
- Pyruvate + dCTP <-> Phosphoenolpyruvate + dCDP in the cytosol. rxn90004 (EC 2.7.1.40), no gene assigned.
- UDP + Phosphoenolpyruvate -> Pyruvate + UTP in the cytosol. UTP:pyruvate O2-phosphotransferase (EC 2.7.1.40), no gene assigned.
- Pyruvate + TTP <-> Phosphoenolpyruvate + dTDP in the cytosol. rxn90005 (EC 2.7.1.40), no gene assigned.
- Phosphoenolpyruvate + IDP -> Pyruvate + ITP in the cytosol. ITP:pyruvate O2-phosphotransferase (EC 2.7.1.40), no gene assigned.
- ITP + D-fructose-6-phosphate -> IDP + D-fructose-1,6-bisphosphate in the cytosol. ITP:D-fructose-6-phosphate 1-phosphotransferase (EC 2.7.1.11), no gene assigned.
- AMP + ITP <-> ADP + IDP in the cytosol. adentylate kinase (ITP) (EC 2.7.4.3), no gene assigned.
- ITP + Sedoheptulose7-phosphate -> IDP + Sedoheptulose 1,7-bisphosphate in the cytosol. ITP:Sedoheptulose 7-phosphate 1-phosphotransferase (EC 2.7.1.11), no gene assigned.
- UTP + D-fructose-6-phosphate -> UDP + D-fructose-1,6-bisphosphate in the cytosol. UTP:D-fructose-6-phosphate 1-phosphotransferase (EC 2.7.1.11), no gene assigned.
- UTP + Sedoheptulose7-phosphate -> UDP + Sedoheptulose 1,7-bisphosphate in the cytosol. UTP:Sedoheptulose 7-phosphate 1-phosphotransferase (EC 2.7.1.11), no gene assigned.
- UTP + N-Acetyl-D-glucosamine1-phosphate <-> PPi + UDP-N-acetyl-D-galactosamine in the cytosol. UDP-N-acetylglucosamine diphosphorylase (EC 2.7.7.23), no gene assigned.
- NAD + 4-Hydroxy-benzylalcohol <-> NADH + H+ + p-Hydroxybenzaldehyde in the cytosol. 4-hydroxy-benzyl-alcohol dehydrogenase, no gene assigned.
- 2-Oxobutyrate + 2-Hydroxyethyl-ThPP -> TPP + 2-Aceto-2-hydroxybutanoate in the cytosol. (S)-2-Aceto-2-hydroxybutanoate pyruvate-lyase (carboxylating) (EC 2.2.1.6), no gene assigned.
- TPP + D-Xylulose5-phosphate <-> Glyceraldehyde3-phosphate + 2-(1,2-Dihydroxyethyl)-TPP in the cytosol. D-xylulose-5-phosphate:thiamin diphosphate (EC 2.2.1.1, 2.2.1.3), no gene assigned.
- TPP + Sedoheptulose7-phosphate <-> ribose-5-phosphate + 2-(1,2-Dihydroxyethyl)-TPP in the cytosol. D-Sedoheptulose-7-phosphate:thiamin diphosphate (EC 2.2.1.1), no gene assigned.
- CTP + Sedoheptulose7-phosphate -> CDP + Sedoheptulose 1,7-bisphosphate in the cytosol. CTP:Sedoheptulose 7-phosphate 1-phosphotransferase (EC 2.7.1.11), no gene assigned.
- CTP + 1,2-didodecanoyl-sn-glycerol 3-phosphate <-> PPi + CDP-1,2-didodecanoylglycerol in the cytosol. CDP-diacylglycerol synthetase (n-C12:0) (EC 2.7.7.41), no gene assigned.
- Glycerol-3-phosphate + CDP-1,2-didodecanoylglycerol <-> CMP + Phosphatidylglycerophosphate didodecanoyl in the cytosol. Phosphatidylglycerol synthase (n-C12:0) (EC 2.7.8.5), no gene assigned.
- CTP + 1,2-ditetradecanoyl-sn-glycerol 3-phosphate <-> PPi + CDP-1,2-ditetradecanoylglycerol in the cytosol. CDP-diacylglycerol synthetase (n-C14:0) (EC 2.7.7.41), no gene assigned.
- Glycerol-3-phosphate + CDP-1,2-ditetradecanoylglycerol <-> CMP + Phosphatidylglycerophosphate ditetradecanoyl in the cytosol. Phosphatidylglycerol synthase (n-C14:0) (EC 2.7.8.5), no gene assigned.
- CTP + 1,2-ditetradec-7-enoyl-sn-glycerol 3-phosphate <-> PPi + CDP-1,2-ditetradec-7-enoylglycerol in the cytosol. CDP-diacylglycerol synthetase (n-C14:1) (EC 2.7.7.41), no gene assigned.
- Glycerol-3-phosphate + CDP-1,2-ditetradec-7-enoylglycerol <-> CMP + Phosphatidylglycerophosphate ditetradec-7-enoyl in the cytosol. Phosphatidylglycerol synthase (n-C14:1) (EC 2.7.8.5), no gene assigned.
- CTP + 1,2-dihexadecanoyl-sn-glycerol 3-phosphate <-> PPi + CDP-1,2-dihexadecanoylglycerol in the cytosol. CDP-diacylglycerol synthetase (n-C16:0) (EC 2.7.7.41), no gene assigned.
- Glycerol-3-phosphate + CDP-1,2-dihexadecanoylglycerol -> CMP + Phosphatidylglycerophosphate dihexadecanoyl in the cytosol. Phosphatidylglycerol synthase (n-C16:0) (EC 2.7.8.5), no gene assigned.
- CTP + 1,2-dihexadec-9-enoyl-sn-glycerol 3-phosphate <-> PPi + CDP-1,2-dihexadec-9-enoylglycerol in the cytosol. CDP-diacylglycerol synthetase (n-C16:1) (EC 2.7.7.41), no gene assigned.
- Glycerol-3-phosphate + CDP-1,2-dihexadec-9-enoylglycerol <-> CMP + Phosphatidylglycerophosphate dihexadec-9-enoyl in the cytosol. Phosphatidylglycerol synthase (n-C16:1) (EC 2.7.8.5), no gene assigned.
- CTP + 1,2-dioctadecanoyl-sn-glycerol 3-phosphate <-> PPi + CDP-1,2-dioctadecanoylglycerol in the cytosol. CDP-diacylglycerol synthetase (n-C18:0) (EC 2.7.7.41), no gene assigned.
- Glycerol-3-phosphate + CDP-1,2-dioctadecanoylglycerol <-> CMP + Phosphatidylglycerophosphate dioctadecanoyl in the cytosol. Phosphatidylglycerol synthase (n-C18:0) (EC 2.7.8.5), no gene assigned.
- CTP + 1,2-dioctadec-11-enoyl-sn-glycerol 3-phosphate <-> PPi + CDP-1,2-dioctadec-11-enoylglycerol in the cytosol. CDP-diacylglycerol synthetase (n-C18:1) (EC 2.7.7.41), no gene assigned.
- Glycerol-3-phosphate + CDP-1,2-dioctadec-11-enoylglycerol <-> CMP + Phosphatidylglycerophosphate dioctadec-11-enoyl in the cytosol. Phosphatidylglycerol synthase (n-C18:1) (EC 2.7.8.5), no gene assigned.
- CTP + flavodoxin (reduced) <-> H2O + dCTP + flavodoxin (oxidized) in the cytosol. ribonucleoside-triphosphate reductase (CTP) (flavodoxin), no gene assigned.
- NADPH + H+ + flavodoxin (oxidized) <-> NADP + flavodoxin (reduced) in the cytosol. flavodoxin reductase (NADPH) (EC 1.18.1.2), no gene assigned.
- ATP + flavodoxin (reduced) <-> H2O + dATP + flavodoxin (oxidized) in the cytosol. ribonucleoside-triphosphate reductase (ATP) (flavodoxin), no gene assigned.
- H+ + dATP + 3-Phosphoglycerate <-> dADP + 1,3-Bisphospho-D-glycerate in the cytosol. rxn90003 (EC 2.7.2.3), no gene assigned.
- H+ + 3-Phosphoglycerate + dGTP <-> 1,3-Bisphospho-D-glycerate + dGDP in the cytosol. rxn90002 (EC 2.7.2.3), no gene assigned.
- CTP + Mevalonic acid -> CDP + 5-phosphomevalonate in the cytosol. mevalonate kinase (ctp) (EC 2.7.1.36), no gene assigned.
- CTP + L-Cysteine + 4-phosphopantothenate -> Phosphate + H+ + CDP + (R)-4'-Phosphopantothenoyl-L-cysteine in the cytosol. phosphopantothenate-cysteine ligase (EC 6.3.2.5), no gene assigned.
- CTP + 1,2-diisoheptadecanoyl-sn-glycerol 3-phosphate <-> PPi + CDP-1,2-diisoheptadecanoylglycerol in the cytosol. isoheptadecanoyl-phosphatidate cytidylyltransferase (EC 2.7.7.41), no gene assigned.
- Glycerol-3-phosphate + CDP-1,2-diisoheptadecanoylglycerol -> CMP + Diisoheptadecanoylphosphatidylglycerophosphate in the cytosol. isoheptadecanoyl-CDPdiacylglycerol:sn-glycerol-3-phosphate 3-phosphatidyltransferase (EC 2.7.8.5), no gene assigned.
- CTP + 1,2-dianteisoheptadecanoyl-sn-glycerol 3-phosphate <-> PPi + CDP-1,2-dianteisoheptadecanoylglycerol in the cytosol. anteisoheptadecanoyl-phosphatidate cytidylyltransferase (EC 2.7.7.41), no gene assigned.
- Glycerol-3-phosphate + CDP-1,2-dianteisoheptadecanoylglycerol -> CMP + Dianteisoheptadecanoylphosphatidylglycerophosphate in the cytosol. anteisoheptadecanoyl-CDPdiacylglycerol:sn-glycerol-3-phosphate 3-phosphatidyltransferase (EC 2.7.8.5), no gene assigned.
- CTP + 1,2-diisotetradecanoyl-sn-glycerol 3-phosphate <-> PPi + CDP-1,2-diisotetradecanoylglycerol in the cytosol. isotetradecanoyl-phosphatidate cytidylyltransferase (EC 2.7.7.41), no gene assigned.
- Glycerol-3-phosphate + CDP-1,2-diisotetradecanoylglycerol -> CMP + Diisotetradecanoylphosphatidylglycerophosphate in the cytosol. isotetradecanoyl-CDPdiacylglycerol:sn-glycerol-3-phosphate 3-phosphatidyltransferase (EC 2.7.8.5), no gene assigned.
- CTP + 1,2-diisopentadecanoyl-sn-glycerol 3-phosphate <-> PPi + CDP-1,2-diisopentadecanoylglycerol in the cytosol. isopentadecanoyl-phosphatidate cytidylyltransferase (EC 2.7.7.41), no gene assigned.
- Glycerol-3-phosphate + CDP-1,2-diisopentadecanoylglycerol -> CMP + Diisopentadecanoylphosphatidylglycerophosphate in the cytosol. isopentadecanoyl-CDPdiacylglycerol:sn-glycerol-3-phosphate 3-phosphatidyltransferase (EC 2.7.8.5), no gene assigned.
- CTP + 1,2-dianteisopentadecanoyl-sn-glycerol 3-phosphate <-> PPi + CDP-1,2-dianteisopentadecanoylglycerol in the cytosol. anteisopentadecanoyl-phosphatidate cytidylyltransferase (EC 2.7.7.41), no gene assigned.
- Glycerol-3-phosphate + CDP-1,2-dianteisopentadecanoylglycerol -> CMP + Dianteisopentadecanoylphosphatidylglycerophosphate in the cytosol. anteisopentadecanoyl-CDPdiacylglycerol:sn-glycerol-3-phosphate 3-phosphatidyltransferase (EC 2.7.8.5), no gene assigned.
- CTP + 1,2-diisohexadecanoyl-sn-glycerol 3-phosphate <-> PPi + CDP-1,2-diisohexadecanoylglycerol in the cytosol. isohexadecanoyl-phosphatidate cytidylyltransferase (EC 2.7.7.41), no gene assigned.
- Glycerol-3-phosphate + CDP-1,2-diisohexadecanoylglycerol -> CMP + Diisohexadecanoylphosphatidylglycerophosphate in the cytosol. isohexadecanoyl-CDPdiacylglycerol:sn-glycerol-3-phosphate 3-phosphatidyltransferase (EC 2.7.8.5), no gene assigned.
- D-glucose-6-phosphate <-> D-fructose-6-phosphate in the cytosol. D-Glucose-6-phosphate ketol-isomerase (EC 5.3.1.9), no gene assigned.
- D-mannose-6-phosphate <-> D-fructose-6-phosphate in the cytosol. D-Mannose-6-phosphate ketol-isomerase (EC 5.3.1.8), no gene assigned.
- H2O + D-Fructose 2,6-bisphosphate -> Phosphate + H+ + D-fructose-6-phosphate in the cytosol. D-Fructose-2,6-bisphosphate 2-phosphohydrolase (EC 3.1.3.46), no gene assigned.
- H2O + Glycerophosphodiester -> Alcohol + Glycerol-3-phosphate in the cytosol. Glycerophosphodiester glycerophosphohydrolase (EC 3.1.4.46), no gene assigned.
- H2O + Alcohol + R-S-S-R -> 2 RSH + ROOH in the cytosol. thiol-containing-reductant:hydroperoxide oxidoreductase (EC 1.11.1.15), no gene assigned.
- 2 RSH + ROOH <-> H2O + ROH + R-S-S-R in the cytosol. thiol-containing-reductant:hydroperoxide oxidoreductase (EC 1.11.1.15), no gene assigned.
- Glycerol-3-phosphate + 0.1 Palmitoyl-CoA + 0.03 strcoa + 0.03 Myristoyl-CoA + 0.07 fa11coa + 0.17 fa12coa + 0.01 fa1coa + 0.2 fa3coa + 0.34 fa4coa + 0.05 fa6coa <-> CoA + 0.01 1ag3p_BS in the cytosol. G3POA_BS (EC 2.3.1.15), no gene assigned.
- Glycerol-3-phosphate + 0.1 Palmitoyl-CoA + 0.03 strcoa + 0.03 Myristoyl-CoA + 0.07 Iso-C17:0 CoA + 0.17 Anteiso-C17:0 CoA + 0.01 Iso-C14:0 CoA + 0.2 Iso-C15:0 CoA + 0.34 Anteiso-C15:0 CoA + 0.05 Iso-C16:0 CoA <-> CoA + 0.01 1ag3p_BS in the cytosol. glycerol-3-phosphate O-acyltransferase (EC 2.3.1.15), no gene assigned.
- Glycerol-3-phosphate + Dodecanoyl-ACP -> ACP + 1-dodecanoyl-sn-glycerol 3-phosphate in the cytosol. glycerol-3-phosphate acyltransferase (C12:0) (EC 2.3.1.15), no gene assigned.
- CoA + Myristoyl-ACP <-> Myristoyl-CoA + ACP in the cytosol. tetradecanoyl-ACP:[acyl-carrier-protein] transferase (EC 2.3.1.1), no gene assigned.
- Glycerol-3-phosphate + Myristoyl-CoA -> CoA + 1-tetradecanoyl-sn-glycerol 3-phosphate in the cytosol. myristoyl-glycerol-3-phosphate O-acyltransferase (EC 2.3.1.15), no gene assigned.
- Myristoyl-ACP + 1-tetradecanoyl-sn-glycerol 3-phosphate -> ACP + 1,2-ditetradecanoyl-sn-glycerol 3-phosphate in the cytosol. 1-tetradecanoyl-sn-glycerol 3-phosphate O-acyltransferase (n-C14:0) (EC 2.3.1.51), no gene assigned.
- Tetradecenoyl-ACP + 1-tetradec-7-enoyl-sn-glycerol 3-phosphate <-> ACP + 1,2-ditetradec-7-enoyl-sn-glycerol 3-phosphate in the cytosol. 1-tetradec-7-enoyl-sn-glycerol 3-phosphate O-acyltransferase (n-C14:1) (EC 2.3.1.51), no gene assigned.
- Octadecenoyl-ACP + 1-octadec-11-enoyl-sn-glycerol 3-phosphate <-> ACP + 1,2-dioctadec-11-enoyl-sn-glycerol 3-phosphate in the cytosol. 1-octadec-7-enoyl-sn-glycerol 3-phosphate O-acyltransferase (n-C18:1) (EC 2.3.1.51), no gene assigned.
- Glycerol-3-phosphate + Tetradecenoyl-ACP <-> ACP + 1-tetradec-7-enoyl-sn-glycerol 3-phosphate in the cytosol. glycerol-3-phosphate acyltransferase (C14:1) (EC 2.3.1.15), no gene assigned.
- Glycerol-3-phosphate + Octadecenoyl-ACP <-> ACP + 1-octadec-11-enoyl-sn-glycerol 3-phosphate in the cytosol. glycerol-3-phosphate acyltransferase (C18:1) (EC 2.3.1.15), no gene assigned.
- H2O + 1-octadec-11-enoyl-sn-glycerol 3-phosphate -> H+ + Glycerol-3-phosphate + octadecenoate in the cytosol. Lysophospholipase L1 (2-acylglycerophosphotidate, n-C18:1) (periplasm) (EC 3.1.1.5), no gene assigned.
- Glycerol-3-phosphate + Myristoyl-ACP -> ACP + 1-tetradecanoyl-sn-glycerol 3-phosphate in the cytosol. glycerol-3-phosphate acyltransferase (C14:0) (EC 2.3.1.15), no gene assigned.
- H2O + 1-tetradecanoyl-sn-glycerol 3-phosphate -> H+ + Glycerol-3-phosphate + Myristic acid in the cytosol. Lysophospholipase L1 (2-acylglycerophosphotidate, n-C14:0) (periplasm) (EC 3.1.1.5), no gene assigned.
- Glycerol-3-phosphate + Palmitoyl-ACP -> ACP + 1-hexadecanoyl-sn-glycerol 3-phosphate in the cytosol. glycerol-3-phosphate acyltransferase (C16:0) (EC 2.3.1.15), no gene assigned.
- Palmitoyl-ACP + 1-hexadecanoyl-sn-glycerol 3-phosphate -> ACP + 1,2-dihexadecanoyl-sn-glycerol 3-phosphate in the cytosol. 1-hexadecanoyl-sn-glycerol 3-phosphate O-acyltransferase (n-C16:0) (EC 2.3.1.51), no gene assigned.
- H2O + 1-hexadecanoyl-sn-glycerol 3-phosphate -> H+ + Glycerol-3-phosphate + Palmitate in the cytosol. Lysophospholipase L1 (2-acylglycerophosphotidate, n-C16:0) (periplasm) (EC 3.1.1.5), no gene assigned.
- Glycerol-3-phosphate + Hexadecenoyl-ACP -> ACP + 1-hexadec-9-enoyl-sn-glycerol 3-phosphate in the cytosol. glycerol-3-phosphate acyltransferase (C16:1) (EC 2.3.1.15), no gene assigned.
- Hexadecenoyl-ACP + 1-hexadec-9-enoyl-sn-glycerol 3-phosphate -> ACP + 1,2-dihexadec-9-enoyl-sn-glycerol 3-phosphate in the cytosol. 1-hexadec-7-enoyl-sn-glycerol 3-phosphate O-acyltransferase (n-C16:1) (EC 2.3.1.51), no gene assigned.
- H2O + 1-hexadec-9-enoyl-sn-glycerol 3-phosphate -> H+ + Glycerol-3-phosphate + hexadecenoate in the cytosol. Lysophospholipase L1 (2-acylglycerophosphotidate, n-C16:1) (periplasm) (EC 3.1.1.5), no gene assigned.
- Glycerol-3-phosphate + Octadecanoyl-ACP -> ACP + 1-octadecanoyl-sn-glycerol 3-phosphate in the cytosol. glycerol-3-phosphate acyltransferase (C18:0) (EC 2.3.1.15), no gene assigned.
- Octadecanoyl-ACP + 1-octadecanoyl-sn-glycerol 3-phosphate -> ACP + 1,2-dioctadecanoyl-sn-glycerol 3-phosphate in the cytosol. 1-octadecanoyl-sn-glycerol 3-phosphate O-acyltransferase (n-C18:0) (EC 2.3.1.51), no gene assigned.
- H2O + 1-octadecanoyl-sn-glycerol 3-phosphate -> H+ + Glycerol-3-phosphate + ocdca in the cytosol. Lysophospholipase L1 (2-acylglycerophosphotidate, n-C18:0) (periplasm) (EC 3.1.1.5), no gene assigned.
- Glycerol-3-phosphate + Palmitoyl-CoA -> CoA + 1-hexadecanoyl-sn-glycerol 3-phosphate in the cytosol. palmitoyl-glycerol-3-phosphate O-acyltransferase (EC 2.3.1.15), no gene assigned.
- Palmitoyl-CoA + 1-hexadecanoyl-sn-glycerol 3-phosphate -> CoA + 1,2-dihexadecanoyl-sn-glycerol 3-phosphate in the cytosol. palmitoyl-1-acylglycerol-3-phosphate O-acyltransferase (EC 2.3.1.51), no gene assigned.
- Glycerol-3-phosphate + fa11coa -> CoA + 1-isoheptadecanoyl-sn-glycerol 3-phosphate in the cytosol. isoheptadecanoyl-glycerol-3-phosphate O-acyltransferase (EC 2.3.1.15), no gene assigned.
- fa11coa + 1-isoheptadecanoyl-sn-glycerol 3-phosphate -> CoA + 1,2-diisoheptadecanoyl-sn-glycerol 3-phosphate in the cytosol. isoheptadecanoyl-1-acylglycerol-3-phosphate O-acyltransferase (EC 2.3.1.51), no gene assigned.
- Glycerol-3-phosphate + fa12coa -> CoA + 1-anteisoheptadecanoyl-sn-glycerol 3-phosphate in the cytosol. anteisoheptadecanoyl-glycerol-3-phosphate O-acyltransferase (EC 2.3.1.15), no gene assigned.
- fa12coa + 1-anteisoheptadecanoyl-sn-glycerol 3-phosphate -> CoA + 1,2-dianteisoheptadecanoyl-sn-glycerol 3-phosphate in the cytosol. anteisoheptadecanoyl-1-acylglycerol-3-phosphate O-acyltransferase (EC 2.3.1.51), no gene assigned.
- Glycerol-3-phosphate + fa1coa -> CoA + 1-isotetradecanoyl-sn-glycerol 3-phosphate in the cytosol. isotetradecanoyl-glycerol-3-phosphate O-acyltransferase (EC 2.3.1.15), no gene assigned.
- fa1coa + 1-isotetradecanoyl-sn-glycerol 3-phosphate -> CoA + 1,2-diisotetradecanoyl-sn-glycerol 3-phosphate in the cytosol. isotetradecanoyl-1-acylglycerol-3-phosphate O-acyltransferase (EC 2.3.1.51), no gene assigned.
- Glycerol-3-phosphate + fa3coa -> CoA + 1-isopentadecanoyl-sn-glycerol 3-phosphate in the cytosol. isopentadecanoyl-glycerol-3-phosphate O-acyltransferase (EC 2.3.1.15), no gene assigned.
- fa3coa + 1-isopentadecanoyl-sn-glycerol 3-phosphate -> CoA + 1,2-diisopentadecanoyl-sn-glycerol 3-phosphate in the cytosol. isopentadecanoyl-1-acylglycerol-3-phosphate O-acyltransferase (EC 2.3.1.51), no gene assigned.
- Glycerol-3-phosphate + fa4coa -> CoA + 1-anteisopentadecanoyl-sn-glycerol 3-phosphate in the cytosol. anteisopentadecanoyl-glycerol-3-phosphate O-acyltransferase (EC 2.3.1.15), no gene assigned.
- fa4coa + 1-anteisopentadecanoyl-sn-glycerol 3-phosphate -> CoA + 1,2-dianteisopentadecanoyl-sn-glycerol 3-phosphate in the cytosol. anteisopentadecanoyl-1-acylglycerol-3-phosphate O-acyltransferase (EC 2.3.1.51), no gene assigned.
- Glycerol-3-phosphate + fa6coa -> CoA + 1-isohexadecanoyl-sn-glycerol 3-phosphate in the cytosol. isohexadecanoyl-glycerol-3-phosphate O-acyltransferase (EC 2.3.1.15), no gene assigned.
- fa6coa + 1-isohexadecanoyl-sn-glycerol 3-phosphate -> CoA + 1,2-diisohexadecanoyl-sn-glycerol 3-phosphate in the cytosol. isohexadecanoyl-1-acylglycerol-3-phosphate O-acyltransferase (EC 2.3.1.51), no gene assigned.
- ATP + CoA + H+ + ocdca -> PPi + AMP + strcoa in the cytosol. fatty-acid-CoA ligase (octadecanoate transport via vectoral Co-A coupling) (EC 6.2.1.3), no gene assigned.
- strcoa + 1-octadecanoyl-sn-glycerol 3-phosphate -> CoA + 1,2-dioctadecanoyl-sn-glycerol 3-phosphate in the cytosol. stearoyl-1-acylglycerol-3-phosphate O-acyltransferase (EC 2.3.1.51), no gene assigned.
- ATP + CoA + H+ + hexadecenoate -> PPi + AMP + Hexadecenoyl-CoA in the cytosol. fatty-acid-CoA ligase (hexadecenoate transport via vectoral Co-A coupling) (EC 6.2.1.3), no gene assigned.
- Myristoyl-CoA + 1-tetradecanoyl-sn-glycerol 3-phosphate -> CoA + 1,2-ditetradecanoyl-sn-glycerol 3-phosphate in the cytosol. myristoyl-1-acylglycerol-3-phosphate O-acyltransferase (EC 2.3.1.51), no gene assigned.
- ATP + CoA + H+ + octadecenoate -> PPi + AMP + Octadecenoyl-CoA in the cytosol. fatty-acid-CoA ligase (octadecenoate transport via vectoral Co-A coupling) (EC 6.2.1.3), no gene assigned.
- H2O + 1-tetradec-7-enoyl-sn-glycerol 3-phosphate -> H+ + Glycerol-3-phosphate + tetradecenoate in the cytosol. Lysophospholipase L1 (2-acylglycerophosphotidate, n-C14:1) (periplasm) (EC 3.1.1.5), no gene assigned.
- ATP + CoA + H+ + tetradecenoate -> PPi + AMP + Tetradecenoyl-CoA in the cytosol. fatty-acid-CoA ligase (tetradecenoate transport via vectoral Co-A coupling) (EC 6.2.1.3), no gene assigned.
- Dodecanoyl-ACP + 1-dodecanoyl-sn-glycerol 3-phosphate -> ACP + 1,2-didodecanoyl-sn-glycerol 3-phosphate in the cytosol. 1-tetradecanoyl-sn-glycerol 3-phosphate O-acyltransferase (n-C12:0) (EC 2.3.1.51), no gene assigned.
- H2O + 1-dodecanoyl-sn-glycerol 3-phosphate -> H+ + Glycerol-3-phosphate + ddca in the cytosol. Lysophospholipase L1 (2-acylglycerophosphotidate, n-C12:0) (periplasm) (EC 3.1.1.5), no gene assigned.
- ATP + CoA + H+ + ddca -> PPi + AMP + Lauroyl-CoA in the cytosol. fatty-acid-CoA ligase (dodecanoate transport via vectoral Co-A coupling) (EC 6.2.1.3), no gene assigned.
- H2O + sn-glycero-3-Phospho-1-inositol -> Glycerol-3-phosphate + L-Inositol in the cytosol. sn-Glycero-3-phospho-1-inositol glycerophosphohydrolase (EC 3.1.4.44, 3.1.4.46), no gene assigned.
- 5-10-Methylenetetrahydrofolate + FADH2 <-> FAD + 5-Methyltetrahydrofolate in the cytosol. 5-Methyltetrahyfrofolate:(acceptor) oxidoreductase (EC 1.5.1.20, 1.7.99.5), no gene assigned.
- H2O + S-Ribosylhomocysteine -> D-Ribose + Homocysteine in the cytosol. S-(5-deoxy-D-ribos-5-yl)-L-homocysteine homocysteine-lyase (EC 4.4.1.21), no gene assigned.
- H2O + Nebularine <-> D-Ribose + Purine in the cytosol. N-D-ribosylpurine ribohydrolase (EC 3.2.2.1), no gene assigned.
- Phosphate + H+ + Nebularine <-> Purine + Ribose 1-phosphate in the cytosol. Purine nucleoside:orthophosphate ribosyltransferase (EC 2.4.2.1), no gene assigned.
- Phosphate + N-D-Ribosylpyrimidine <-> Pyrimidine + Ribose 1-phosphate in the cytosol. Pyrimidine-nucleoside:orthophosphate alpha-D-ribosyltransferase (EC 2.4.2.2), no gene assigned.
- Citrate <-> Isocitrate in the cytosol. citrate hydro-lyase (EC 4.2.1.3), no gene assigned.
- Putrescine + Carbamoylphosphate -> Phosphate + 2 H+ + N-Carbamoylputrescine in the cytosol. Carbamoyl-phosphate:putrescine carbamoyltransferase (EC 2.1.3.6), no gene assigned.
- H2O + Lactose-6-phosphate -> Phosphate + H+ + LACT in the cytosol. Lactose 6-phosphate galactohydrolase (EC 3.2.1.23), no gene assigned.
- H2O + LACT -> D-Glucose + Galactose in the cytosol. Lactose galactohydrolase (EC 3.2.1.108, 3.2.1.23), no gene assigned.
- Maltose + Maltohexaose <-> D-Glucose + Maltoheptaose in the cytosol. Amylomaltase (maltohexaose) (EC 2.4.1.25), no gene assigned.
- ATP + D-Glucose -> ADP + beta-D-Glucose 6-phosphate in the cytosol. Glucokinase (EC 2.7.1.2), no gene assigned.
- H2O + alpha-Methyl-D-glucoside <-> D-Glucose + Methanol in the cytosol. beta-glucosidase (methyl-alpha-D-glucoside) (EC 3.2.1.21), no gene assigned.
- H2O + beta-Methylglucoside <-> D-Glucose + Methanol in the cytosol. beta-glucosidase (EC 3.2.1.21), no gene assigned.
- beta D-Galactose <-> Galactose in the cytosol. aldose-1-epimerase (EC 5.1.3.3), no gene assigned.
- ATP + Kanamycin A -> ADP + Kanamycin 3'-phosphate in the cytosol. ATP:kanamycin 3'-O-phosphotransferase (EC 2.7.1.95), no gene assigned.
- ATP + Streptomycin -> PPi + 3''-Adenylylstreptomycin in the cytosol. ATP:streptomycin 3''-adenylyltransferase (EC 2.7.7.47), no gene assigned.
- NADPH + H+ + 5-Dehydroshikimate -> NADP + Shikimate in the cytosol. Shikimate:NADP+ 5-oxidoreductase (EC 1.1.1.25), no gene assigned.
- H2O + 3-Lysolecithin -> Carboxylic acid + H+ + Glycerophosphocholine in the cytosol. 2-Acyl-sn-glycero-3-phosphocholine acylhydrolase (EC 3.1.1.5), no gene assigned.
- H2O + D-O-Phosphoserine -> Phosphate + H+ + D-Serine in the cytosol. D-O-Phosphoserine phosphohydrolase (EC 3.1.3.3), no gene assigned.
- 2-Oxo-3-hydroxyisovalerate -> ALCTT in the cytosol. 2-Acetolactate methylmutase (EC 5.4.99.3, 1.1.1.86), no gene assigned.
- NADPH + H+ + Palmitoylglycerone phosphate -> NADP + 1-Palmitoylglycerol 3-phosphate in the cytosol. 1-Palmitoylglycerol-3-phosphate:NADP+ oxidoreductase (EC 1.1.1.101), no gene assigned.
- H2O + Galactosylglycerol -> Glycerol + Galactose in the cytosol. Galactosylglycerol galactohydrolase (EC 3.2.1.23), no gene assigned.
- NAD + (S,S)-2,3-Butanediol <-> NADH + H+ + (S)-Acetoin in the cytosol. (S,S)-Butane-2,3-diol:NAD+ oxidoreductase (EC 1.1.1.76), no gene assigned.
- H2O + Digalactosylceramide -> Galactose + Cerebroside in the cytosol. Digalactosylceramide galactohydrolase (EC 3.2.1.22), no gene assigned.
- H2O + N-Acetylmuramoyl-Ala <-> L-Alanine + N-Acetyl-D-muramoate in the cytosol. N-Acetylmuramoyl-Ala amidohydrolase (EC 3.5.1.28), no gene assigned.
- H2O + N-Acetylmuramoyl-Ala <-> L-Alanine + N-Acetylmuramate in the cytosol. N-Acetylmuramoyl-Ala amidohydrolase (EC 3.5.1.28), no gene assigned.
- H2O + Globoside -> N-Acetyl-D-chondrosamine + Trihexosylceramide in the cytosol. Trihexosylceramide N-acetylhexosaminohydrolase (EC 3.2.1.52), no gene assigned.
- 3-Phospho-D-erythronate <-> H2O + Phosphoenol-4-deoxy-3-tetrulosonate in the cytosol. 3-Phospho-D-erythronate hydro-lyase (EC 4.2.1.11), no gene assigned.
- NADP + Phosphate + L-Glutamate1-semialdehyde <-> NADPH + L-Glutamyl 1-phosphate in the cytosol. (S)-4-Amino-5-oxopentanoate:NADP+ 5-oxidoreductase (EC 1.2.1.41), no gene assigned.
- NADH + H+ + Androstanolone -> NAD + Androstan-3alpha,17beta-diol in the cytosol. Androstan-3alpha,17beta-diol:NAD+ oxidoreductase (EC 1.1.1.53), no gene assigned.
- H2O + Glycodeoxycholate <-> Glycine + Deoxycholate in the cytosol. Glycodeoxycholate amidohydrolase (EC 3.5.1.24), no gene assigned.
- H2O + Taurodeoxycholate <-> Taurine + Deoxycholate in the cytosol. Taurodeoxycholate amidohydrolase (EC 3.5.1.24), no gene assigned.
- H2O + 1-Alkenylglycerophosphocholine -> H+ + Glycerophosphocholine + Alkenate in the cytosol. 1-(1-Alkenyl)-sn-glycero-3-phosphocholine acylhydrolase (EC 3.1.1.5), no gene assigned.
- H2O + ATP + Selenomethionine <-> Phosphate + PPi + Se-Adenosylselenomethionine in the cytosol. ATP:L-methione S-adenosyltransferase (EC 2.5.1.6), no gene assigned.
- NAD + 5beta-Cholestane-3alpha,7alpha,26-triol <-> NADH + H+ + 3alpha,7alpha-Dihydroxy-5beta-cholestan-26-al in the cytosol. rxn03282 (EC 1.1.1.1), no gene assigned.
- H2O + Selenocystathionine <-> NH3 + 2-Oxobutyrate + Selenocysteine in the cytosol. Selenocystathionine Lysteine-lyase (deaminating) (EC 4.4.1.1), no gene assigned.
- H2O + Se-Adenosylselenohomocysteine <-> Adenosine + Selenohomocysteine in the cytosol. Se-Adenosylselenohomocysteine hydrolase (EC 3.3.1.1), no gene assigned.
- 2 H2O + 4 H+ + Bilirubin-bisglucuronoside -> 2 Glucuronate + D-Urobilinogen in the cytosol. Bilirubin beta-diglucuronide glucuronosohydrolase (EC 3.2.1.31), no gene assigned.
- 2 H2O + 6 H+ + Bilirubin-bisglucuronoside + Donor <-> 2 Glucuronate + D-Urobilinogen + Oxidized donor in the cytosol. Bilirubin beta-diglucuronide glucuronosohydrolase (EC 1.-.-.-, 3.2.1.31), no gene assigned.
- ATP + NH3 + Undecaprenyl-diphospho-N-acetylmuramoyl--N-acetylglucosamine-L-ala-D-glu-meso-2-6-diaminopimeloyl-D-ala-D-ala -> ADP + Phosphate + H+ + Undecaprenyl-diphospho-N-acetylmuramoyl-(N-acetylglucosamine)-L-alanyl-D-glutaminyl-meso-2,6-diaminopimeloyl-D-alanyl-D-alanine in the cytosol. Undecaprenyl-diphospho-N-acetylmuramoyl-(N-acetylglucosamine)- (EC 6.3.1.2), no gene assigned.
- H2O + GA1 -> Galactose + GA2 in the cytosol. Gal-beta1->3GalNAc-beta1->4Gal-beta1->4Glc-beta1->1'Cer (EC 3.2.1.23), no gene assigned.
- H2O + GA2 -> N-Acetyl-D-chondrosamine + LacCer in the cytosol. beta-D-Galactosyl-1,4-beta-D-glucosylceramide (EC 3.2.1.52), no gene assigned.
- H2O + GQ1 -> Neu5Ac + GT1b in the cytosol. Acylneuraminyl hydrolase (EC 3.2.1.18), no gene assigned.
- H2O + GT1b -> Neu5Ac + GD1b in the cytosol. rxn03467 (EC 3.2.1.18), no gene assigned.
- trans-3-Chloro-2-propene-1-ol -> 2 H+ + 3-Chloroallyl aldehyde in the cytosol. rxn03548 (EC 1.1.1.1), no gene assigned.
- cis-3-Chloro-2-propene-1-ol -> 2 H+ + 3-Chloroallyl aldehyde in the cytosol. rxn03549 (EC 1.1.1.1), no gene assigned.
- Isopentenyldiphosphate + all-trans-Hexaprenyl diphosphate -> PPi + all-trans-Heptaprenyl diphosphate in the cytosol. trans-hexaprenyltranstransferase (EC 2.5.1.30), no gene assigned.
- Isopentenyldiphosphate + all-trans-Heptaprenyl diphosphate -> PPi + Farnesylfarnesylgeraniol in the cytosol. rxn12008 (EC 2.5.1.-), no gene assigned.
- Isopentenyldiphosphate + Farnesylfarnesylgeraniol -> PPi + Solanesyl diphosphate in the cytosol. (E)-octaprenyl-diphosphate:isopentenyl-diphosphate (EC 2.5.1.11), no gene assigned.
- Isopentenyldiphosphate + Solanesyl diphosphate -> PPi + all trans Decaprenyl diphosphate in the cytosol. (E)-nonaprenyl-diphosphate:isopentenyl-diphosphatenonaprenyltranstransferase (EC 2.5.1.-), no gene assigned.
- Isopentenyldiphosphate + all trans Decaprenyl diphosphate -> PPi + Bactoprenyl diphosphate in the cytosol. di-trans,poly-cis-decaprenyl-diphosphate:isopentenyl-diphosphate (EC 2.5.1.31), no gene assigned.
- Undecaprenyl-diphospho-N-acetylmuramoyl--N-acetylglucosamine-L-ala-D-glu-meso-2-6-diaminopimeloyl-D-ala-D-ala + two linked disacharide pentapeptide murein units (uncrosslinked, middle of chain) <-> Bactoprenyl diphosphate + three linked disacharide pentapeptide murein units (uncrosslinked, middle of chain) in the cytosol. murein polymerizing transglycosylase 2 (three linked units), no gene assigned.
- three linked disacharide pentapeptide murein units (uncrosslinked, middle of chain) <-> 2 D-Alanine + three disacharide linked murein units (pentapeptide crosslinked tetrapeptide (A2pm->D-ala) tetrapeptide corsslinked tetrapeptide (A2pm->D-ala)) (middle of chain) in the cytosol. murein crosslinking transpeptidase 1A:(A2pm->D-ala) (periplasm), no gene assigned.
- H2O + two disacharide linked murein units, pentapeptide crosslinked tetrapeptide (A2pm->D-ala) (middle of chain) <-> D-Alanine + two disacharide linked murein units, tetrapeptide corsslinked tetrapeptide (A2pm->D-ala) (middle of chain) in the cytosol. murein D,D-carboxypeptidase (murein5px4p) (periplasm) (EC 3.4.16.4), no gene assigned.
- H2O + three disacharide linked murein units (pentapeptide crosslinked tetrapeptide (A2pm->D-ala) tetrapeptide corsslinked tetrapeptide (A2pm->D-ala)) (middle of chain) <-> D-Alanine + three disacharide linked murein units (tetrapeptide crosslinked tetrapeptide (A2pm->D-ala) & tetrapeptide corsslinked tetrapeptide (A2pm->D-ala)) (middle of chain) in the cytosol. murein D,D-carboxypeptidase (murein5px4px4p) (periplasm) (EC 3.4.16.4), no gene assigned.
- H2O + two linked disacharide pentapeptide murein units (uncrosslinked, middle of chain) <-> D-Alanine + two linked disacharide pentapeptide and tetrapeptide murein units (uncrosslinked, middle of chain) in the cytosol. murein D,D-carboxypeptidase (murein5p5p) (periplasm) (EC 3.4.16.4), no gene assigned.
- H2O + two linked disacharide pentapeptide and tetrapeptide murein units (uncrosslinked, middle of chain) <-> D-Alanine + two linked disacharide tetrapeptide murein units (uncrosslinked, middle of chain) in the cytosol. murein D,D-carboxypeptidase (murein5p4p) (periplasm) (EC 3.4.16.4), no gene assigned.